Organism: Thermoanaerobacter siderophilus SR4. Proteins placed by automatic annotation (unreviewed entries).

Sub-pathway: glycine from L-serine
Step 1 of 1: glycine hydroxymethyltransferase (EC 2.1.2.1). Genes: glyA (ThesiDRAFT1_0630, I9AC95)
  (6R)-5,10-methylene-5,6,7,8-tetrahydrofolate + glycine + H2O = (6S)-5,6,7,8-tetrahydrofolate + L-serine [RHEA:15481]

Pathway: glycine biosynthesis (amino-acid biosynthesis) in Thermoanaerobacter siderophilus SR4.
